One subsystem of AGORA2 Haemophilus parainfluenzae HK2019, a genome-scale metabolic model of Haemophilus parainfluenzae HK2019, version 2.01: 7 reactions and 6 genes.
Reactions are grouped by the subsystem they have in other AGORA2 strains.

reaction | equation | compartment | EC | gene rule | PMID
1-Phosphatidyl-1D-Myo-Inositol-3, 4-Bisphosphate 4-Phosphohydrolase | H2O + 1-phosphatidyl-1D-myo-inositol 3,4-bisphosphate(5-) → 1-phosphatidyl-1D-myo-inositol 3-phosphate(3-) + phosphate | cytoplasm | 3.1.3.66 | HMPREF1119_RS03720 | -
Inositol-1, 4, 5-Trisphosphate 3-Kinase | ATP + 1D-myo-inositol 1,4,5-trisphosphate(6-) → ADP + H+ + 1D-myo-inositol 1,3,4,5-tetrakisphosphate(8-) | cytoplasm | - | WP_005699934.1 or HMPREF1119_RS01980 | -
Myo-Inositol 1-Phosphatase | H2O + 1D-myo-inositol 1-phosphate(2-) → myo-inositol + phosphate | cytoplasm | 3.1.3.25 | HMPREF1119_RS05970 | -
Inositol-3, 4-Bisphosphate 4-Phosphatase | H2O + 1D-myo-Inositol 3,4-bisphosphate → 1D-myo-inositol 3-phosphate(2-) + phosphate | cytoplasm | 3.1.3.66 | HMPREF1119_RS03720 | -
Myo-Inositol 3-Phosphatase | H2O + 1D-myo-inositol 3-phosphate(2-) → myo-inositol + phosphate | cytoplasm | 3.1.3.25 | HMPREF1119_RS05970 | -
Myo-Inositol 4-Phosphatase | H2O + 1D-myo-inositol 4-phosphate(2-) → myo-inositol + phosphate | cytoplasm | 3.1.3.25 | HMPREF1119_RS05970 | -
myo-Inositol-hexakisphosphate 6-phosphohydrolase | H2O + myo-inositol hexakisphosphate(12-) ⇌ myo-inositol 1,3,4,5,6-pentakisphosphate(10-) + phosphate | cytoplasm | - | WP_005697857.1 or HMPREF1119_RS01370 | -

Genes: HMPREF1119_RS03720, WP_005699934.1, HMPREF1119_RS01980, HMPREF1119_RS05970, WP_005697857.1, HMPREF1119_RS01370

Subsystem: Inositol phosphate metabolism